Limonene and pinene degradation in Haloarcula marismortui (strain ATCC 43049 / DSM 3752 / JCM 8966 / VKM B-1809)
Subsystem of Path2Models BMID000000141097, a genome-scale metabolic model of Haloarcula marismortui (strain ATCC 43049 / DSM 3752 / JCM 8966 / VKM B-1809). It holds 2 reactions and 10 genes.
The model assigns no subsystems; reactions are grouped by the KEGG pathway of their KEGG reaction, so a group may be only a fragment of its pathway. Arrows are two-way because the pipeline did not curate directions.

1. Aldehyde:NAD+ oxidoreductase, EC 1.2.1.3
   H2O + perillyl aldehyde + NAD(+) <-> 2 H(+) + NADH(2-) + perillate  (intracellular)
   Genes: RR_RS03855 [pNG7352] or RR_RS04910 [rrnAC0201] or RR_RS12780 [rrnAC1973] or RR_RS15055 [rrnAC2473] or RR_RS15765 [rrnAC2631] or xacF [rrnAC3036] or RR_RS20150 [rrnB0092] or RR_RS20170 [rrnB0095] or RR_RS20750 [rrnB0246]

2. 2-hydroxy-4-isopropenylcyclohexane-1-carboxyl-CoA hydro-lyase, EC 4.2.1.-
   H2O + Perillyl-CoA <-> 2-Hydroxy-4-isopropenylcyclohexane-1-carboxyl-CoA  (intracellular)
   Genes: RR_RS16790 [rrnAC2874]